Fatty acid biosynthesis in Aliivibrio sp.
Subsystem of Aliivibrio_sp__A17_bc61__testmultiplegenomes_RAST_fbamodel_SEED_model (TheMEMOLab/SalmonMicrobialGenomeAtlas_SMGA), a genome-scale metabolic model of Aliivibrio sp.. It holds 35 reactions and 21 genes.
The model file names no subsystems; reactions are grouped by the subsystem or pathway that their identifiers have in BiGG, VMH, KEGG or MetaCyc, so a group may be only a fragment of its pathway.

1. (3R)-3-Hydroxybutanoyl-[acyl-carrier-protein] hydro-lyase, EC 2.3.1.85, 2.3.1.86, 4.2.1.58
   (R)-3-Hydroxyoctanoyl-[acyl-carrier protein] <=> H2O + (2E)-Octenoyl-[acp]  (cytosol_0)
   Genes: Aliivibrio_sp._A17_bc61__testmultiplegenomes.RAST.CDS.1728 or Aliivibrio_sp._A17_bc61__testmultiplegenomes.RAST.CDS.985

2. Octanoyl acyl carrier protein malonyl CoA C acyltransferasedecarboxylating oxoacyl and enoyl reducing, EC 1.3.1.9, 2.3.1.86
   NADH + H+ + (2E)-Octenoyl-[acp] => NAD + Octanoyl-ACP  (cytosol_0)
   Genes: Aliivibrio_sp._A17_bc61__testmultiplegenomes.RAST.CDS.558

3. Octanoyl acyl carrier protein malonyl acyl carrier protein C acyltransferase decarboxylating, EC 2.3.1.179, 2.3.1.180, 2.3.1.41
   Octanoyl-ACP + Malonyl-acyl-carrierprotein- => CO2 + 3-oxodecanoyl-acp + ACP  (cytosol_0)
   Genes: Aliivibrio_sp._A17_bc61__testmultiplegenomes.RAST.CDS.1455 or Aliivibrio_sp._A17_bc61__testmultiplegenomes.RAST.CDS.1501 or Aliivibrio_sp._A17_bc61__testmultiplegenomes.RAST.CDS.511 or Aliivibrio_sp._A17_bc61__testmultiplegenomes.RAST.CDS.496

4. (3R)-3-Hydroxydecanoyl-[acyl-carrier-protein]:NADP+ oxidoreductase, EC 1.1.1.100, 2.3.1.85, 2.3.1.86
   NADP + (R)-3-Hydroxydecanoyl-[acyl-carrier protein] <=> NADPH + H+ + 3-oxodecanoyl-acp  (cytosol_0)
   Genes: Aliivibrio_sp._A17_bc61__testmultiplegenomes.RAST.CDS.513 or Aliivibrio_sp._A17_bc61__testmultiplegenomes.RAST.CDS.1503

5. Acyl carrier protein acetyltransferase
   CoA + H+ + hexadecanoyl-acp <=> Palmitoyl-CoA + ACP  (cytosol_0)
   Genes: Aliivibrio_sp._A17_bc61__testmultiplegenomes.RAST.CDS.1504

6. Malonyl CoA acyl carrier protein S malonyltransferase, EC 2.3.1.39, 2.3.1.85, 2.3.1.86
   H+ + Malonyl-CoA + ACP <=> CoA + Malonyl-acyl-carrierprotein-  (cytosol_0)
   Genes: (Aliivibrio_sp._A17_bc61__testmultiplegenomes.RAST.CDS.1502 or Aliivibrio_sp._A17_bc61__testmultiplegenomes.RAST.CDS.499 or Aliivibrio_sp._A17_bc61__testmultiplegenomes.RAST.CDS.498) or Aliivibrio_sp._A17_bc61__testmultiplegenomes.RAST.CDS.1504

7. butyryl acyl carrier protein malonyl acyl carrier protein C acyltransferase decarboxylating, EC 2.3.1.179, 2.3.1.180, 2.3.1.41
   Butyryl-ACP + Malonyl-acyl-carrierprotein- => CO2 + 3-Oxohexanoyl-[acp] + ACP  (cytosol_0)
   Genes: Aliivibrio_sp._A17_bc61__testmultiplegenomes.RAST.CDS.1455 or Aliivibrio_sp._A17_bc61__testmultiplegenomes.RAST.CDS.514 or Aliivibrio_sp._A17_bc61__testmultiplegenomes.RAST.CDS.1501 or Aliivibrio_sp._A17_bc61__testmultiplegenomes.RAST.CDS.511 or Aliivibrio_sp._A17_bc61__testmultiplegenomes.RAST.CDS.496

8. (3R)-3-Hydroxyhexanoyl-[acyl-carrier-protein]:NADP+ oxidoreductase, EC 1.1.1.100, 2.3.1.85, 2.3.1.86
   NADP + D-3-Hydroxyhexanoyl-[acp] <=> NADPH + 3-Oxohexanoyl-[acp]  (cytosol_0)
   Genes: Aliivibrio_sp._A17_bc61__testmultiplegenomes.RAST.CDS.513 or Aliivibrio_sp._A17_bc61__testmultiplegenomes.RAST.CDS.1503

9. acetyl-CoA:[acyl-carrier-protein] S-acetyltransferase, EC 2.3.1.179, 2.3.1.180, 2.3.1.38
   Acetyl-CoA + ACP <=> CoA + Acetyl-ACP  (cytosol_0)
   Genes: Aliivibrio_sp._A17_bc61__testmultiplegenomes.RAST.CDS.498 or Aliivibrio_sp._A17_bc61__testmultiplegenomes.RAST.CDS.499 or Aliivibrio_sp._A17_bc61__testmultiplegenomes.RAST.CDS.1502

10. Acyl acyl carrier protein malonyl acyl carrier protein C acyltransferase decarboxylating, EC 2.3.1.179, 2.3.1.180, 2.3.1.41
   Malonyl-acyl-carrierprotein- + Acetyl-ACP => CO2 + Acetoacetyl-ACP + ACP  (cytosol_0)
   Genes: Aliivibrio_sp._A17_bc61__testmultiplegenomes.RAST.CDS.1455 or Aliivibrio_sp._A17_bc61__testmultiplegenomes.RAST.CDS.514 or Aliivibrio_sp._A17_bc61__testmultiplegenomes.RAST.CDS.1501 or Aliivibrio_sp._A17_bc61__testmultiplegenomes.RAST.CDS.511 or Aliivibrio_sp._A17_bc61__testmultiplegenomes.RAST.CDS.496

11. (3R)-3-Hydroxybutanoyl-[acyl-carrier protein]:NADP+ oxidoreductase, EC 1.1.1.100, 2.3.1.85, 2.3.1.86
   NADP + (R)-3-Hydroxybutanoyl-[acyl-carrier protein] <=> NADPH + Acetoacetyl-ACP  (cytosol_0)
   Genes: Aliivibrio_sp._A17_bc61__testmultiplegenomes.RAST.CDS.513 or Aliivibrio_sp._A17_bc61__testmultiplegenomes.RAST.CDS.1503

12. hexanoyl acyl carrier protein malonyl acyl carrier protein C acyltransferase decarboxylating, EC 2.3.1.179, 2.3.1.180, 2.3.1.41
   H+ + Hexanoyl-ACP + Malonyl-acyl-carrierprotein- => CO2 + 3-oxooctanoyl-acp + ACP  (cytosol_0)
   Genes: Aliivibrio_sp._A17_bc61__testmultiplegenomes.RAST.CDS.1455 or Aliivibrio_sp._A17_bc61__testmultiplegenomes.RAST.CDS.514 or Aliivibrio_sp._A17_bc61__testmultiplegenomes.RAST.CDS.1501 or Aliivibrio_sp._A17_bc61__testmultiplegenomes.RAST.CDS.511 or Aliivibrio_sp._A17_bc61__testmultiplegenomes.RAST.CDS.496

13. (3R)-3-Hydroxyoctanoyl-[acyl-carrier-protein]:NADP+ oxidoreductase, EC 1.1.1.100, 2.3.1.85, 2.3.1.86
   NADP + (R)-3-Hydroxyoctanoyl-[acyl-carrier protein] <=> NADPH + H+ + 3-oxooctanoyl-acp  (cytosol_0)
   Genes: Aliivibrio_sp._A17_bc61__testmultiplegenomes.RAST.CDS.513 or Aliivibrio_sp._A17_bc61__testmultiplegenomes.RAST.CDS.1503

14. FabH, EC 2.3.1.180
   Acetyl-CoA + Malonyl-acyl-carrierprotein- => CoA + CO2 + Acetoacetyl-ACP  (cytosol_0)
   Genes: Aliivibrio_sp._A17_bc61__testmultiplegenomes.RAST.CDS.1505

15. Decanoyl acyl carrier protein malonyl acyl carrier protein C acyltransferase decarboxylating, EC 2.3.1.179, 2.3.1.180, 2.3.1.41
   Decanoyl-ACP + Malonyl-acyl-carrierprotein- => CO2 + 3-oxododecanoyl-acp + ACP  (cytosol_0)
   Genes: Aliivibrio_sp._A17_bc61__testmultiplegenomes.RAST.CDS.1455 or Aliivibrio_sp._A17_bc61__testmultiplegenomes.RAST.CDS.1501 or Aliivibrio_sp._A17_bc61__testmultiplegenomes.RAST.CDS.511 or Aliivibrio_sp._A17_bc61__testmultiplegenomes.RAST.CDS.496

16. (3R)-3-Hydroxydodecanoyl-[acyl-carrier-protein]:NADP+ oxidoreductase, EC 1.1.1.100, 2.3.1.85, 2.3.1.86
   NADP + D-3-Hydroxydodecanoyl-[acp] <=> NADPH + 3-oxododecanoyl-acp  (cytosol_0)
   Genes: Aliivibrio_sp._A17_bc61__testmultiplegenomes.RAST.CDS.1503

17. dodecanoyl acyl carrier protein malonyl acyl carrier protein C acyltransferase decarboxylating, EC 2.3.1.179, 2.3.1.180, 2.3.1.41
   Dodecanoyl-ACP + Malonyl-acyl-carrierprotein- => CO2 + 3-oxotetradecanoyl-acp + ACP  (cytosol_0)
   Genes: Aliivibrio_sp._A17_bc61__testmultiplegenomes.RAST.CDS.1455 or Aliivibrio_sp._A17_bc61__testmultiplegenomes.RAST.CDS.1501 or Aliivibrio_sp._A17_bc61__testmultiplegenomes.RAST.CDS.511 or Aliivibrio_sp._A17_bc61__testmultiplegenomes.RAST.CDS.496

18. 3R 3 Hydroxytetradecanoyl acyl carrier protein NADP plus oxidoreductase, EC 1.1.1.100, 2.3.1.85, 2.3.1.86
   NADP + HMA <=> NADPH + 3-oxotetradecanoyl-acp  (cytosol_0)
   Genes: Aliivibrio_sp._A17_bc61__testmultiplegenomes.RAST.CDS.1503

19. Tetradecanoyl acyl carrier protein malonyl acyl carrier protein C acyltransferase decarboxylating, EC 2.3.1.179, 2.3.1.180, 2.3.1.41
   Myristoyl-ACP + Malonyl-acyl-carrierprotein- => CO2 + 3-oxohexadecanoyl-acp + ACP  (cytosol_0)
   Genes: Aliivibrio_sp._A17_bc61__testmultiplegenomes.RAST.CDS.1455 or Aliivibrio_sp._A17_bc61__testmultiplegenomes.RAST.CDS.514 or Aliivibrio_sp._A17_bc61__testmultiplegenomes.RAST.CDS.1501 or Aliivibrio_sp._A17_bc61__testmultiplegenomes.RAST.CDS.511 or Aliivibrio_sp._A17_bc61__testmultiplegenomes.RAST.CDS.496

20. (3R)-3-Hydroxypalmitoyl-[acyl-carrier-protein]:NADP+ oxidoreductase, EC 1.1.1.100, 2.3.1.85, 2.3.1.86
   NADP + R-3-hydroxypalmitoyl-acyl-carrierprotein- <=> NADPH + 3-oxohexadecanoyl-acp  (cytosol_0)
   Genes: Aliivibrio_sp._A17_bc61__testmultiplegenomes.RAST.CDS.513 or Aliivibrio_sp._A17_bc61__testmultiplegenomes.RAST.CDS.1503

21. (3R)-3-Hydroxybutanoyl-[acyl-carrier-protein] hydro-lyase, EC 4.2.1.58
   (R)-3-Hydroxybutanoyl-[acyl-carrier protein] <=> H2O + But-2-enoyl-[acyl-carrier protein]  (cytosol_0)
   Genes: Aliivibrio_sp._A17_bc61__testmultiplegenomes.RAST.CDS.1728 or Aliivibrio_sp._A17_bc61__testmultiplegenomes.RAST.CDS.985

22. Butyryl acyl carrier protein malonyl CoA C acyltransferasedecarboxylating oxoacyl and enoyl reducing, EC 1.3.1.9, 2.3.1.86
   NADH + 2 H+ + But-2-enoyl-[acyl-carrier protein] => NAD + Butyryl-ACP  (cytosol_0)
   Genes: Aliivibrio_sp._A17_bc61__testmultiplegenomes.RAST.CDS.558

23. (3R)-3-Hydroxypalmitoyl-[acyl-carrier-protein] hydro-lyase, EC 2.3.1.85, 2.3.1.86, 4.2.1.59
   HMA <=> H2O + (2E)-Tetradecenoyl-[acp]  (cytosol_0)
   Genes: Aliivibrio_sp._A17_bc61__testmultiplegenomes.RAST.CDS.985

24. Tetradecanoyl acyl carrier protein malonyl CoA C acyltransferasedecarboxylating oxoacyl and enoyl reducing, EC 1.3.1.9, 2.3.1.86
   NADH + 2 H+ + (2E)-Tetradecenoyl-[acp] => NAD + Myristoyl-ACP  (cytosol_0)
   Genes: Aliivibrio_sp._A17_bc61__testmultiplegenomes.RAST.CDS.558

25. (3R)-3-Hydroxybutanoyl-[acyl-carrier-protein] hydro-lyase, EC 2.3.1.85, 2.3.1.86, 4.2.1.58
   D-3-Hydroxyhexanoyl-[acp] <=> H2O + (2E)-Hexenoyl-[acp]  (cytosol_0)
   Genes: Aliivibrio_sp._A17_bc61__testmultiplegenomes.RAST.CDS.1728 or Aliivibrio_sp._A17_bc61__testmultiplegenomes.RAST.CDS.985

26. Hexanoyl acyl carrier protein malonyl CoA C acyltransferasedecarboxylating oxoacyl and enoyl reducing, EC 1.3.1.9, 2.3.1.86
   NADH + H+ + (2E)-Hexenoyl-[acp] => NAD + Hexanoyl-ACP  (cytosol_0)
   Genes: Aliivibrio_sp._A17_bc61__testmultiplegenomes.RAST.CDS.558

27. Palmitate:CoA ligase (AMP-forming), EC 6.2.1.3
   ATP + CoA + Palmitate => PPi + AMP + H+ + Palmitoyl-CoA  (cytosol_0)
   Genes: Aliivibrio_sp._A17_bc61__testmultiplegenomes.RAST.CDS.1463 or Aliivibrio_sp._A17_bc61__testmultiplegenomes.RAST.CDS.159 or Aliivibrio_sp._A17_bc61__testmultiplegenomes.RAST.CDS.2009 or Aliivibrio_sp._A17_bc61__testmultiplegenomes.RAST.CDS.2018

28. (3R)-3-Hydroxybutanoyl-[acyl-carrier-protein] hydro-lyase, EC 2.3.1.85, 2.3.1.86, 4.2.1.58
   D-3-Hydroxydodecanoyl-[acp] <=> H2O + (2E)-Dodecenoyl-[acp]  (cytosol_0)
   Genes: Aliivibrio_sp._A17_bc61__testmultiplegenomes.RAST.CDS.1728 or Aliivibrio_sp._A17_bc61__testmultiplegenomes.RAST.CDS.985

29. Dodecanoyl acyl carrier protein malonyl CoA C acyltransferasedecarboxylating oxoacyl and enoyl reducing, EC 1.3.1.9, 2.3.1.86
   NADH + 2 H+ + (2E)-Dodecenoyl-[acp] => NAD + Dodecanoyl-ACP  (cytosol_0)
   Genes: Aliivibrio_sp._A17_bc61__testmultiplegenomes.RAST.CDS.558

30. Acetyl-CoA:carbon-dioxide ligase (ADP-forming), EC 6.4.1.2
   ATP + Acetyl-CoA + H2CO3 => ADP + Phosphate + H+ + Malonyl-CoA  (cytosol_0)
   Genes: Aliivibrio_sp._A17_bc61__testmultiplegenomes.RAST.CDS.1722 or Aliivibrio_sp._A17_bc61__testmultiplegenomes.RAST.CDS.1448

31. (3R)-3-Hydroxypalmitoyl-[acyl-carrier-protein] hydro-lyase, EC 2.3.1.85, 2.3.1.86, 4.2.1.61
   R-3-hydroxypalmitoyl-acyl-carrierprotein- <=> H2O + (2E)-Hexadecenoyl-[acp]  (cytosol_0)
   Genes: Aliivibrio_sp._A17_bc61__testmultiplegenomes.RAST.CDS.1728 or Aliivibrio_sp._A17_bc61__testmultiplegenomes.RAST.CDS.985

32. Hexadecanoyl acyl carrier protein malonyl CoA C acyltransferasedecarboxylating oxoacyl and enoyl reducing, EC 1.3.1.9, 2.3.1.86
   NADH + H+ + (2E)-Hexadecenoyl-[acp] => NAD + hexadecanoyl-acp  (cytosol_0)
   Genes: Aliivibrio_sp._A17_bc61__testmultiplegenomes.RAST.CDS.558

33. (3R)-3-Hydroxybutanoyl-[acyl-carrier-protein] hydro-lyase, EC 2.3.1.85, 2.3.1.86, 4.2.1.58
   (R)-3-Hydroxydecanoyl-[acyl-carrier protein] <=> H2O + H+ + (2E)-Decenoyl-[acp]  (cytosol_0)
   Genes: Aliivibrio_sp._A17_bc61__testmultiplegenomes.RAST.CDS.985

34. Decanoyl acyl carrier protein malonyl CoA C acyltransferasedecarboxylating oxoacyl and enoyl reducing, EC 1.3.1.9, 2.3.1.86
   NADH + 2 H+ + (2E)-Decenoyl-[acp] => NAD + Decanoyl-ACP  (cytosol_0)
   Genes: Aliivibrio_sp._A17_bc61__testmultiplegenomes.RAST.CDS.558

35. decenoyl-[acyl-carrier-protein] delta2-trans-delta3-cis-isomerase, EC 5.3.3.14
   (2E)-Decenoyl-[acp] <=> cis-3-Decenoyl-[acyl-carrier protein]  (cytosol_0)
   Genes: Aliivibrio_sp._A17_bc61__testmultiplegenomes.RAST.CDS.985 or Aliivibrio_sp._A17_bc61__testmultiplegenomes.RAST.CDS.985

Genes: Aliivibrio_sp._A17_bc61__testmultiplegenomes.RAST.CDS.1728, Aliivibrio_sp._A17_bc61__testmultiplegenomes.RAST.CDS.985, Aliivibrio_sp._A17_bc61__testmultiplegenomes.RAST.CDS.1455, Aliivibrio_sp._A17_bc61__testmultiplegenomes.RAST.CDS.514, Aliivibrio_sp._A17_bc61__testmultiplegenomes.RAST.CDS.1501, Aliivibrio_sp._A17_bc61__testmultiplegenomes.RAST.CDS.511, Aliivibrio_sp._A17_bc61__testmultiplegenomes.RAST.CDS.496, Aliivibrio_sp._A17_bc61__testmultiplegenomes.RAST.CDS.558, Aliivibrio_sp._A17_bc61__testmultiplegenomes.RAST.CDS.1505, Aliivibrio_sp._A17_bc61__testmultiplegenomes.RAST.CDS.1504, Aliivibrio_sp._A17_bc61__testmultiplegenomes.RAST.CDS.513, Aliivibrio_sp._A17_bc61__testmultiplegenomes.RAST.CDS.1503, Aliivibrio_sp._A17_bc61__testmultiplegenomes.RAST.CDS.1502, Aliivibrio_sp._A17_bc61__testmultiplegenomes.RAST.CDS.499, Aliivibrio_sp._A17_bc61__testmultiplegenomes.RAST.CDS.498, Aliivibrio_sp._A17_bc61__testmultiplegenomes.RAST.CDS.1463, Aliivibrio_sp._A17_bc61__testmultiplegenomes.RAST.CDS.159, Aliivibrio_sp._A17_bc61__testmultiplegenomes.RAST.CDS.2009, Aliivibrio_sp._A17_bc61__testmultiplegenomes.RAST.CDS.2018, Aliivibrio_sp._A17_bc61__testmultiplegenomes.RAST.CDS.1722, Aliivibrio_sp._A17_bc61__testmultiplegenomes.RAST.CDS.1448